Organism: Mus musculus (translated from human by orthology)
Modification: phosphorylation
Evidence: text mining, prediction, high-throughput screens or automatic expansion of pathway diagrams; not curated as such by hand; the effect may be indirect

Proteins and sites reported downstream:
1. Kdr: Tyr1173 [REACH; PMID 33162828]

Upstream protein: Tnfrsf9
Protein name: Tumor necrosis factor receptor superfamily member 9